Glycogen biosynthesis in Actinomadura decatromicini

Class: Glycan biosynthesis. Proteins placed by automatic annotation (unreviewed entries).

Member: maltokinase (EC 2.7.1.175). Genes: FXF68_41610 (A0A5D3F3L6), FXF68_13775 (A0A5D3FLW2)
  D-maltose + ATP = alpha-maltose 1-phosphate + ADP + H(+) [RHEA:31915]
Other members. Genes: glgB (FXF68_13790, A0A5D3FL64)
